Ubiquinone biosynthesis in Brachypteracias leptosomus

Class: Cofactor biosynthesis. Proteins placed by automatic annotation (unreviewed entries).

Member: 4-hydroxybenzoate polyprenyltransferase (EC 2.5.1.39). Genes: Ubiad1 (BRALEP_R11321, A0A7L2VEI6)
  all-trans-decaprenyl diphosphate + 4-hydroxybenzoate = 4-hydroxy-3-(all-trans-decaprenyl)benzoate + diphosphate [RHEA:44564]
  menadiol + (2E,6E,10E)-geranylgeranyl diphosphate = menaquinol-4 + diphosphate [RHEA:74083]
Other members. Genes: Coq9 (BRALEP_R10244, A0A7L2V0S2)
